RNA processing > pre-mRNA splicing > spliceosome assembly and disassembly > RNA helicase activities > RNA helicase (Prp28)
Cardamine hirsuta, MapMan bin assignment (PLAZA 5.0)

Identifier: 16.2.7.1.3
Parent bin: RNA processing > pre-mRNA splicing > spliceosome assembly and disassembly > RNA helicase activities

Genes assigned to this bin (2):
- CARHR127740
- CARHR027670
